Glutathione metabolism - Helicobacter bilis
KEGG pathway hbl00480
Organism: Helicobacter bilis (Prokaryotes > Bacteria > Campylobacterota > Helicobacter)
Genes are placed on KEGG's reference pathway by orthology. The organism may not use every step.
Class: Metabolism > Metabolism of other amino acids

Reactions:
5-Oxoproline => L-Glutamate. ATP + 5-Oxoproline + 2 H2O <=> ADP + Orthophosphate + L-Glutamate (R00251, EC 3.5.2.9). Catalysed by 5-oxoprolinase (ATP-hydrolysing) subunit A: XJ32_07560.
Glutathione => Cys-Gly + L-Glutamate. Glutathione + H2O <=> Cys-Gly + L-Glutamate (R00494, EC 3.4.19.13). Catalysed by gamma-glutamyltranspeptidase / glutathione hydrolase: XJ32_07415, XJ32_06800.
Cys-Gly => Glycine + L-Cysteine. Cys-Gly + H2O <=> L-Cysteine + Glycine (R00899, EC 3.4.11.1, 3.4.13.-). Catalysed by leucyl aminopeptidase: XJ32_10170; dipeptidase D: XJ32_10345, XJ32_10420.
Glutathione + L-Amino acid => (5-L-Glutamyl)-L-amino acid + Cys-Gly. Glutathione + L-Amino acid <=> Cys-Gly + (5-L-Glutamyl)-L-amino acid (R01262, EC 2.3.2.2). Catalysed by gamma-glutamyltranspeptidase / glutathione hydrolase: XJ32_07415, XJ32_06800.
R-S-Glutathione => R-S-Cysteinylglycine + L-Glutamate. R-S-Glutathione + H2O <=> R-S-Cysteinylglycine + L-Glutamate (R03916, EC 2.3.2.2). Catalysed by gamma-glutamyltranspeptidase / glutathione hydrolase: XJ32_07415, XJ32_06800.
R-S-Cysteinylglycine => S-Substituted L-cysteine + Glycine. R-S-Cysteinylglycine + H2O <=> S-Substituted L-cysteine + Glycine (R04951, EC 3.4.11.1, 3.4.13.-). Catalysed by leucyl aminopeptidase: XJ32_10170; dipeptidase D: XJ32_10345, XJ32_10420.
NADP+ => NADPH. Isocitrate + NADP+ <=> 2-Oxoglutarate + CO2 + NADPH + H+ (R00267, EC 1.1.1.42). Catalysed by isocitrate dehydrogenase: XJ32_01220.
Putrescine => Spermidine. S-Adenosylmethioninamine + Putrescine <=> 5'-Methylthioadenosine + Spermidine (R01920, EC 2.5.1.16). Catalysed by spermidine synthase: XJ32_10205.
Cadaverine => Aminopropylcadaverine. S-Adenosylmethioninamine + Cadaverine <=> 5'-Methylthioadenosine + Aminopropylcadaverine (R08359, EC 2.5.1.16). Catalysed by spermidine synthase: XJ32_10205.
